Glycolysis in Casuarius casuarius

Class: Carbohydrate degradation. Proteins placed by automatic annotation (unreviewed entries).

Sub-pathway: D-glyceraldehyde 3-phosphate and glycerone phosphate from D-glucose
Step 1 of 4: hexokinase (EC 2.7.1.1); glucokinase (EC 2.7.1.2). Genes: Hk1_1 (CASCAS_R01816, A0A7K8N3K5), Hk1_0 (CASCAS_R01803, A0A7K8N3L1), Hk2 (CASCAS_R11244, A0A7K8NU35), Hk3 (CASCAS_R04219, A0A7K8NUW4), Gck (CASCAS_R02989, A0A7K8NXA2)
  D-glucose + ATP = D-glucose 6-phosphate + ADP + H(+) [RHEA:17825]
  a D-hexose + ATP = a D-hexose 6-phosphate + ADP + H(+) [RHEA:22740]
  D-fructose + ATP = D-fructose 6-phosphate + ADP + H(+) [RHEA:16125]
Step 2 of 4: glucose-6-phosphate isomerase (EC 5.3.1.9). Genes: Gpi (CASCAS_R05261, A0A7K8N7T2)
  alpha-D-glucose 6-phosphate = beta-D-fructose 6-phosphate [RHEA:11816]
Step 3 of 4: 6-phosphofructokinase (EC 2.7.1.11). Genes: Pfkp (CASCAS_R03056, A0A7K8N0L1), Pfkl (CASCAS_R06760, A0A7K8NKY1), Pfkm (CASCAS_R05980, A0A7K8NX61)
  beta-D-fructose 6-phosphate + ATP = beta-D-fructose 1,6-bisphosphate + ADP + H(+) [RHEA:16109]
Step 4 of 4: fructose-bisphosphate aldolase (EC 4.1.2.13). Genes: Aldob (CASCAS_R01311, A0A7K8NGF0), Aldoc (CASCAS_R07935, A0A7K8NGK1)
  beta-D-fructose 1,6-bisphosphate = D-glyceraldehyde 3-phosphate + dihydroxyacetone phosphate [RHEA:14729]

Sub-pathway: D-glyceraldehyde 3-phosphate from glycerone phosphate
Step 1 of 1: triose-phosphate isomerase (EC 5.3.1.1); methylglyoxal synthase (EC 4.2.3.3). Genes: Tpi1 (CASCAS_R08019, A0A7K8NLQ6)
  D-glyceraldehyde 3-phosphate = dihydroxyacetone phosphate [RHEA:18585]
  dihydroxyacetone phosphate = methylglyoxal + phosphate [RHEA:17937]

Sub-pathway: pyruvate from D-glyceraldehyde 3-phosphate
Step 1 of 5: glyceraldehyde-3-phosphate dehydrogenase (phosphorylating) (EC 1.2.1.12); glyceraldehyde-3-phosphate dehydrogenase (NAD(P)(+)) (phosphorylating) (EC 1.2.1.59). Genes: Gapdh (CASCAS_R08035, A0A7K8NLP6)
  D-glyceraldehyde 3-phosphate + phosphate + NAD(+) = (2R)-3-phospho-glyceroyl phosphate + NADH + H(+) [RHEA:10300]
  S-nitroso-L-cysteinyl-[GAPDH] + L-cysteinyl-[protein] = L-cysteinyl-[GAPDH] + S-nitroso-L-cysteinyl-[protein] [RHEA:66684]
Step 2 of 5: phosphoglycerate kinase (EC 2.7.2.3). Genes: Pgk (CASCAS_R03418, A0A7K8NG40)
  (2R)-3-phosphoglycerate + ATP = (2R)-3-phospho-glyceroyl phosphate + ADP [RHEA:14801]
Step 4 of 5: phosphopyruvate hydratase (EC 4.2.1.11). Genes: Eno4 (CASCAS_R13764, A0A7K8NFI1), Eno1 (CASCAS_R14239, A0A7K8NRT7)
  (2R)-2-phosphoglycerate = phosphoenolpyruvate + H2O [RHEA:10164]
Step 5 of 5: pyruvate kinase (EC 2.7.1.40). Genes: Pkm (CASCAS_R10162, A0A7K8MYP4)
  pyruvate + ATP = phosphoenolpyruvate + ADP + H(+) [RHEA:18157]

Not placed at a step:
Other members. Genes: Eno2 (CASCAS_R08020, A0A7K8NMK2), Eno3 (CASCAS_R04380, A0A7K8NZM8)
